Strigolactone signaling

Organism: Oryza glumaepatula
Source: Plant Reactome R-OGU-5654828; GO: response to strigolactone (GO:1902347)

Inferred computationally, by protein orthology, from the curated rice pathway; names of forms and residue numbers follow that pathway's proteins.

Part of: Hormone signaling, transport, and metabolism; Shoot gravitropism: development, growth, and architecture of shoot in response to gravity
Contains the pathways:
- Strigolactone biosynthesis

Steps (the source gives no order):

Step 1. Formation of D53 repressor complex
Reaction: D53/D3 complex + TPL/TPR => D3/D53/TPR:TPL complex
Compartment: nucleoplasm
Where:
  D53/D3 complex = complex of OGLUM06G03660, Ghost homologue of DWARF53 (D53)
  TPL/TPR = any of OGLUM01G11050, OGLUM08G03880, OGLUM03G10880
  D3/D53/TPR:TPL complex = complex of TPL/TPR, D53/D3 complex

Step 2. Strigolactone (SL) binds to its receptor D14
Reaction: OGLUM03G07540 + strigolactone => Strigolactone D14 complex
Compartment: nucleoplasm
Where:
  Strigolactone D14 complex = complex of strigolactone, OGLUM03G07540

Step 3. proteosome mediated degradation of D53
Reaction: D53/Ubiquitination complex => proteosome mediated degraded D53
Compartment: nucleoplasm
Where:
  D53/Ubiquitination complex = complex of OGLUM06G03660, Ghost homologue of DWARF53 (D53), Ubiquitination complex, Ghost homologue of E2

Step 4. Transcription of IPA1
Outputs: OGLUM08G21260
Compartment: nucleoplasm

Members (sub-pathways included) (11): OGLUM01G11050, OGLUM01G31780, OGLUM01G34790, OGLUM02G09310, OGLUM03G07540, OGLUM03G10880, OGLUM04G20820, OGLUM06G03660, OGLUM08G03880, OGLUM08G21260, OGLUM11G17800